Homologous recombination - Halocella sp. SP3-1
KEGG pathway hals03440
Organism: Halocella sp. SP3-1 (Prokaryotes > Bacteria > Clostridia > Halocella)
The steps and any description are KEGG's general ones. This genome's genes are matched to them by orthology.
Class: Genetic Information Processing > Replication and repair

Genes
recJ (D7D81_08500): single-stranded-DNA-specific exonuclease RecJ [K07462; EC 3.1.-.-]
recJ (D7D81_10865): single-stranded-DNA-specific exonuclease RecJ [K07462; EC 3.1.-.-]
ssb (D7D81_02455): single-stranded DNA-binding protein [K03111]
ssb (D7D81_12005): single-stranded DNA-binding protein [K03111]
D7D81_17055: single-stranded DNA-binding protein [K03111]
recF (D7D81_02735): DNA replication/repair protein RecF [K03629]
recO (D7D81_10720): DNA repair protein RecO [K03584]
recR (D7D81_03200): recombination protein RecR [K06187]
recA (D7D81_13205): recombinase RecA [K03553]
polA (D7D81_15350): DNA polymerase I [K02335; EC 2.7.7.7]
ruvA (D7D81_10805): Holliday junction branch migration protein RuvA [K03550]
ruvB (D7D81_10810): Holliday junction branch migration DNA helicase RuvB [K03551; EC 5.6.2.4]
ruvC (D7D81_10800): crossover junction endodeoxyribonuclease RuvC [K01159; EC 3.1.21.10]
recG (D7D81_11895): ATP-dependent DNA helicase RecG [K03655; EC 5.6.2.4]
D7D81_17335: DNA polymerase III subunit alpha [K02337; EC 2.7.7.7]
D7D81_13635: PolC-type DNA polymerase III [K03763; EC 2.7.7.7]
dnaN (D7D81_02725): DNA polymerase III subunit beta [K02338; EC 2.7.7.7]
dnaN (D7D81_17070): DNA polymerase III subunit beta [K02338; EC 2.7.7.7]
dnaX (D7D81_03190): DNA polymerase III subunit gamma/tau [K02343; EC 2.7.7.7]
holA (D7D81_10545): DNA polymerase III subunit delta [K02340; EC 2.7.7.7]
holB (D7D81_03330): DNA polymerase III subunit delta' [K02341; EC 2.7.7.7]
priA (D7D81_11790): primosomal protein N' [K04066; EC 5.6.2.4]
